Organism: Spirochaeta africana DSM 8902, genome GCF_000242595.2 (Spirochaetota); 1 of 7 orthologous groups of one pathway present.

- DotG, Type IVB secretion/DNA transfer system protein DotG/IcmE, contains pentapeptide repeats (COG1357): SPIAF_RS14890 (WP_014455695.1, 219 aa)
Not found in this genome: DotC (COG6034), DotD (COG6035), DotE (COG6036), DotF (COG6037), DotH (COG6038), DotN (COG6039)

Pathway or system: Type IVB secretion/DNA transfer system.
